Pathway: Virion - Ebolavirus, Lyssavirus and Morbillivirus - Xenopus tropicalis (tropical clawed frog)
KEGG pathway xtr03265
Organism: Xenopus tropicalis (tropical clawed frog) (Eukaryotes > Animals > Amphibians > Anura)
Projected from a reference pathway through KEGG orthologs, so not all of it need apply to this organism.
Class: Genetic Information Processing > Information processing in viruses

Genes
ngfr (100493992): tumor necrosis factor receptor superfamily member 16 [K02583]
nradd (493361): neurotrophin receptor associated death domain precursor [K02583]
chrna1 (100145177): acetylcholine receptor subunit alpha-1-A [K04803]
chrna1.2 (394991): cholinergic receptor, nicotinic, alpha 1 (muscle) precursor [K04803]
ncam1 (100038291): neural cell adhesion molecule 1 isoform X1 [K06491]
ncam2 (100151722): neural cell adhesion molecule 2 precursor [K06491]
100489858: signaling lymphocytic activation molecule-like [K06536]
101732054: signaling lymphocytic activation molecule-like [K06536]
asgr1 (100487251): hepatic lectin isoform X1 [K06563]
clec4m (100497637): hepatic lectin [K06563]
101730257: hepatic lectin [K06563]
reg1a (101731464): asialoglycoprotein receptor 2-like isoform X1 [K06563]
101735287: hepatic lectin [K06563]
nectin4 (101734085): poliovirus receptor-related 4 [K06593]
npc1 (100494646): NPC intracellular cholesterol transporter 1 [K12385]
